LPS lipid A biosynthesis in Salipiger thiooxidans

Class: Bacterial outer membrane biogenesis. Proteins placed by automatic annotation (unreviewed entries).

Member: UDP-N-acetylglucosamine diphosphorylase (EC 2.7.7.23); glucosamine-1-phosphate N-acetyltransferase (EC 2.3.1.157). Genes: glmU (SAMN04488105_11074, A0A1G7H5M8)
  N-acetyl-alpha-D-glucosamine 1-phosphate + UTP + H(+) = UDP-N-acetyl-alpha-D-glucosamine + diphosphate [RHEA:13509]
  alpha-D-glucosamine 1-phosphate + acetyl-CoA = N-acetyl-alpha-D-glucosamine 1-phosphate + CoA + H(+) [RHEA:13725]
